Organism: Rubricella aquisinus. Proteins placed by automatic annotation (unreviewed entries).

Sub-pathway: UDP-alpha-D-glucuronate from UDP-alpha-D-glucose
Step 1 of 1: UDP-glucose 6-dehydrogenase (EC 1.1.1.22). Genes: FHS89_001472 (A0A840WWA0)
  UDP-alpha-D-glucose + 2 NAD(+) + H2O = UDP-alpha-D-glucuronate + 2 NADH + 3 H(+) [RHEA:23596]

Pathway: UDP-alpha-D-glucuronate biosynthesis (nucleotide-sugar biosynthesis) in Rubricella aquisinus.
